Organism: Beta vulgaris subsp. vulgaris
Source: MapMan bin assignment (MapMan store resource 534)

Genes assigned to this bin (9):
bv1_011130_tyza, bv1_014790_ymjh, bv5_108520_ezor, bv5_108540_zcpk, bv6_133060_joit, bv7_171170_cpoh, bv7_171180_eciq, bv8_201840_ymmk, bv9_216090_aahd

MapMan bin: Protein homeostasis > ubiquitin-proteasome system > ubiquitin-fold protein conjugation > ubiquitin conjugation (ubiquitylation) > ubiquitin-ligase E3 activities > U-Box E3 ligase activities > group-III ligase
Identifier: 19.2.2.1.4.2.2
Parent bin: Protein homeostasis > ubiquitin-proteasome system > ubiquitin-fold protein conjugation > ubiquitin conjugation (ubiquitylation) > ubiquitin-ligase E3 activities > U-Box E3 ligase activities
